Organism: Oryza alta
Source: MapMan bin assignment (PLAZA 5.0)

Genes assigned to this bin (4):
GWHGAZTO040038, GWHGAZTO040039, GWHGAZTO088812, GWHGAZTO088813

MapMan bin: Phytohormone action > abscisic acid > biosynthesis > xanthoxin oxidase molybdopterin sulfurase (ABA3)
Identifier: 11.1.1.6
Parent bin: Phytohormone action > abscisic acid > biosynthesis
